# C5-Branched dibasic acid metabolism - Mycolicibacterium brumae
KEGG pathway mbrm00660
Organism: Mycolicibacterium brumae (Prokaryotes > Bacteria > Actinomycetota > Mycolicibacterium)
Genes are placed on KEGG's reference pathway by orthology. The organism may not use every step.
Only part of this genome's gene assignments is listed here.
Class: Metabolism > Carbohydrate metabolism

Reactions:
* (R)-2-Methylmalate <=> 2-Methylmaleate. (R)-2-Methylmalate <=> 2-Methylmaleate + H2O (R03896, EC 4.2.1.35). Catalysed by 3-isopropylmalate/(R)-2-methylmalate dehydratase large subunit: leuC (L2Z93_001095); 3-isopropylmalate/(R)-2-methylmalate dehydratase small subunit: leuD (L2Z93_001096).
* 2-Methylmaleate <=> D-erythro-3-Methylmalate. 2-Methylmaleate + H2O <=> D-erythro-3-Methylmalate (R03898, EC 4.2.1.35). Catalysed by 3-isopropylmalate/(R)-2-methylmalate dehydratase large subunit: leuC; 3-isopropylmalate/(R)-2-methylmalate dehydratase small subunit: leuD.
* Pyruvate => (S)-2-Acetolactate. (S)-2-Acetolactate + CO2 <=> 2 Pyruvate (R00226, EC 2.2.1.6). Catalysed by acetolactate synthase I/II/III large subunit: L2Z93_000395, L2Z93_001077, L2Z93_002852, L2Z93_003524; acetolactate synthase I/III small subunit: ilvN (L2Z93_001078).
* Itaconate <=> Itaconyl-CoA. ATP + Itaconate + CoA <=> ADP + Orthophosphate + Itaconyl-CoA (R02404, EC 6.2.1.5). Catalysed by succinyl-CoA synthetase alpha subunit: sucD (L2Z93_000670); succinyl-CoA synthetase beta subunit: sucC (L2Z93_000669).
